Tetrahydrofolate interconversion in Aurantiacibacter marinus

Class: One-carbon metabolism. Proteins placed by automatic annotation (unreviewed entries).

Member: glycine hydroxymethyltransferase (EC 2.1.2.1); D-alanine 2-hydroxymethyltransferase (EC 2.1.2.7). Genes: glyA (AAV99_08885, A0A0H0XPI0)
  (6R)-5,10-methylene-5,6,7,8-tetrahydrofolate + glycine + H2O = (6S)-5,6,7,8-tetrahydrofolate + L-serine [RHEA:15481]
  (6R)-5,10-methylene-5,6,7,8-tetrahydrofolate + D-alanine + H2O = 2-methylserine + (6S)-5,6,7,8-tetrahydrofolate [RHEA:10064]
Member: methylenetetrahydrofolate reductase (NADH) (EC 1.5.1.54); methylenetetrahydrofolate reductase [NAD(P)H] (EC 1.5.1.20). Genes: AAV99_10980 (A0A0H0XLF2)
  (6S)-5-methyl-5,6,7,8-tetrahydrofolate + NAD(+) = (6R)-5,10-methylene-5,6,7,8-tetrahydrofolate + NADH + H(+) [RHEA:19821]
